One subsystem of KBase model GCF_001444365.1, a genome-scale metabolic model of Colwellia sp. MT41: 10 reactions.
The model file names no subsystems; reactions are grouped by the subsystem or pathway that their identifiers have in BiGG, VMH, KEGG or MetaCyc, so a group may be only a fragment of its pathway.

1. LPS heptose kinase I (LPS core synthesis)
   ATP + heptosyl-heptosyl-kdo2-lipidA → ADP + 4 H+ + phospho-heptosyl-heptosyl-kdo2-lipidA  (cytosol)

2. heptosyltransferase III (LPS core synthesis)
   ADP-L-glycero-D-manno-heptose + phospho-heptosyl-heptosyl-kdo2-lipidA → ADP + heptosyl-phospho-heptosyl-heptosyl-kdo2-lipidA  (cytosol)

3. LPS heptose kinase II (LPS core synthesis)
   ATP + heptosyl-phospho-heptosyl-heptosyl-kdo2-lipidA → ADP + H+ + phospho-heptosyl-phospho-heptosyl-heptosyl-kdo2-lipidA  (cytosol)

4. 3-deoxy-D-manno-octulosonic acid transferase III (LPS core biosynthesis)
   CMP-KDO + phospho-heptosyl-phospho-heptosyl-heptosyl-kdo2-lipidA → CMP + H+ + kdo-phospho-heptosyl-phospho-heptosyl-heptosyl-kdo2-lipidA  (cytosol)

5. rhamnosyltransferase I (LPS core biosynthesis)
   4 H+ + dTDP-rhamnose + kdo-phospho-heptosyl-phospho-heptosyl-heptosyl-kdo2-lipidA → dTDP + inner core oligosaccharide lipid A  (cytosol)

6. glucosyltransferase I (LPS core synthesis)
   UDP-glucose + inner core oligosaccharide lipid A → UDP + 4 H+ + glucosyl-inner core oligosaccharide lipid A  (cytosol)

7. galactosyltransferase I (LPS core synthesis)
   UDP-glucose + glucosyl-inner core oligosaccharide lipid A → UDP + galactosyl-glucosyl-inner core oligosaccharide lipid A  (cytosol)

8. glucosyltransferase II (LPS core synthesis)
   UDP-glucose + galactosyl-glucosyl-inner core oligosaccharide lipid A → UDP + glucosyl-galactosyl-glucosyl-inner core oligosaccharide lipid A  (cytosol)

9. glucosyltransferase III (LPS core synthesis)
   UDP-glucose + glucosyl-galactosyl-glucosyl-inner core oligosaccharide lipid A → UDP + glucosyl-glucosyl-galactosyl-glucosyl-inner core oligosaccharide lipid A  (cytosol)

10. heptosyltransferase IV (LPS core synthesis)
   ADP-L-glycero-D-manno-heptose + glucosyl-glucosyl-galactosyl-glucosyl-inner core oligosaccharide lipid A → ADP + core oligosaccharide lipid A  (cytosol)

Subsystem: Lipopolysaccharide Biosynthesis / Recycling